Photosynthesis > photophosphorylation > photosystem II > repair and reassembly cycle > stabilizing factor (ELIP)
Carica papaya, MapMan bin assignment (PLAZA 5.0)

Identifier: 1.1.1.4.3
Parent bin: Photosynthesis > photophosphorylation > photosystem II > repair and reassembly cycle

Genes assigned to this bin (1):
- Cpa.g.sc44.124
